A KEGG organism pathway
Organism: Tepidibacter hydrothermalis (Prokaryotes > Bacteria > Clostridia > Tepidibacter)
Genes are placed on KEGG's reference pathway by orthology. The organism may not use every step.

Reaction sequence 1:
1) Oxaloacetate + Acetyl-CoA <=> Citrate. Citrate + CoA <=> Acetyl-CoA + H2O + Oxaloacetate (R00351, EC 2.3.3.3). Catalysed by citrate (Re)-synthase: P4S50_10710.
2) Citrate <=> Isocitrate. Citrate <=> cis-Aconitate + H2O (R01325, EC 4.2.1.3). Catalysed by aconitate hydratase: P4S50_10705. Then: Isocitrate <=> cis-Aconitate + H2O (R01900, EC 4.2.1.3). Catalysed by aconitate hydratase: P4S50_10705. Alternatively: Citrate <=> Isocitrate (R01324, EC 4.2.1.3). Catalysed by aconitate hydratase: P4S50_10705.
3) Isocitrate <=> 2-Oxoglutarate. Isocitrate + NAD+ <=> 2-Oxoglutarate + CO2 + NADH + H+ (R00709, EC 1.1.1.41). Catalysed by isocitrate dehydrogenase (NAD+): P4S50_10700.

Reaction sequence 2 (genes listed for only part of it):
1) Acetyl-CoA + Oxaloacetate <=> Citrate. Reaction R00351 (P4S50_10710), as in step 1 of reaction sequence 1.
2) Citrate <=> Isocitrate. Reaction R01325 (P4S50_10705), as in step 2 of reaction sequence 1. Then: Reaction R01900 (P4S50_10705), as in step 2 of reaction sequence 1. Alternatively: Reaction R01324 (P4S50_10705), as in step 2 of reaction sequence 1.
3) Isocitrate <=> 2-Oxoglutarate. Reaction R00709 (P4S50_10700), as in step 3 of reaction sequence 1.
4) 2-Oxoglutarate + Enzyme N6-(lipoyl)lysine => [Dihydrolipoyllysine-residue succinyltransferase] S-succinyldihydrolipoyllysine. Reaction R00621 then R03316 or R01700. No gene is listed for this step.
5) [Dihydrolipoyllysine-residue succinyltransferase] S-succinyldihydrolipoyllysine <=> Succinyl-CoA + Enzyme N6-(dihydrolipoyl)lysine. Reaction R02570. No gene is listed for this step.
6) Enzyme N6-(dihydrolipoyl)lysine <=> Enzyme N6-(lipoyl)lysine. Enzyme N6-(dihydrolipoyl)lysine + NAD+ <=> Enzyme N6-(lipoyl)lysine + NADH + H+ (R07618, EC 1.8.1.4). Catalysed by dihydrolipoyl dehydrogenase: lpdA (P4S50_02460), P4S50_13300, lpdA (P4S50_13895).
- Alternative to steps 4-5: 2-Oxoglutarate <=> Succinyl-CoA. 2 Reduced ferredoxin + Succinyl-CoA + CO2 + 2 H+ <=> 2 Oxidized ferredoxin + 2-Oxoglutarate + CoA (R01197, EC 1.2.7.11, 1.2.7.3). Catalysed by 2-oxoglutarate/2-oxoacid ferredoxin oxidoreductase subunit alpha: P4S50_08695, P4S50_17195; 2-oxoglutarate/2-oxoacid ferredoxin oxidoreductase subunit beta: P4S50_08690, P4S50_17190; 2-oxoglutarate ferredoxin oxidoreductase subunit delta: P4S50_08700, P4S50_17200; 2-oxoglutarate ferredoxin oxidoreductase subunit gamma: P4S50_08685, P4S50_17185.
7) Succinyl-CoA <=> Succinate. Succinyl-CoA + Acetate <=> Acetyl-CoA + Succinate (R10343, EC 2.8.3.18). Catalysed by succinyl-CoA:acetate CoA-transferase: P4S50_17410.
8) Succinate <=> Fumarate. Reaction R02164. No gene is listed for this step.
9) Fumarate <=> (S)-Malate. (S)-Malate <=> Fumarate + H2O (R01082, EC 4.2.1.2). Catalysed by fumarate hydratase subunit alpha: P4S50_11405; fumarate hydratase subunit beta: P4S50_11400.
10) (S)-Malate => Oxaloacetate. Reaction R00342 or R00361. No gene is listed for this step.

Further reactions:
- Pyruvate <=> Acetyl-CoA. 2 Reduced ferredoxin + Acetyl-CoA + CO2 + 2 H+ <=> 2 Oxidized ferredoxin + Pyruvate + CoA (R01196, EC 1.2.7.1, 1.2.7.11). Catalysed by 2-oxoglutarate/2-oxoacid ferredoxin oxidoreductase subunit alpha: P4S50_08695, P4S50_17195; 2-oxoglutarate/2-oxoacid ferredoxin oxidoreductase subunit beta: P4S50_08690, P4S50_17190; pyruvate-ferredoxin/flavodoxin oxidoreductase: nifJ (P4S50_12405).
- Pyruvate => Oxaloacetate. ATP + Pyruvate + HCO3- <=> ADP + Orthophosphate + Oxaloacetate (R00344, EC 6.4.1.1). Catalysed by pyruvate carboxylase: P4S50_10555.

This pathway is Citrate cycle (TCA cycle) - Tepidibacter hydrothermalis.
KEGG pathway thyr00020
Class: Metabolism > Carbohydrate metabolism

The citrate cycle (TCA cycle, Krebs cycle) is an important aerobic pathway for the final steps of the oxidation of carbohydrates and fatty acids. The cycle starts with acetyl-CoA, the activated form of acetate, derived from glycolysis and pyruvate oxidation for carbohydrates and from beta oxidation of fatty acids. The two-carbon acetyl group in acetyl-CoA is transferred to the four-carbon compound of oxaloacetate to form the six-carbon compound of citrate. In a series of reactions two carbons in citrate are oxidized to CO2 and the reaction pathway supplies NADH for use in the oxidative phosphorylation and other metabolic processes. The pathway also supplies important precursor metabolites including 2-oxoglutarate. At the end of the cycle the remaining four-carbon part is transformed back to oxaloacetate. According to the genome sequence data, many organisms seem to lack genes for the full cycle, but contain genes for specific segments.

Modules complete in this genome:
- Citrate cycle, first carbon oxidation, oxaloacetate => 2-oxoglutarate (M00010)
- Pyruvate oxidation, pyruvate => acetyl-CoA (M00307)
